Protein biosynthesis > translation initiation > Pre-Initiation Complex (PIC) module > eIF2 Met-tRNA binding factor activity > eIF2 Met-tRNA binding factor complex > component eIF2-gamma
Medicago truncatula, MapMan bin assignment (PLAZA 5.0)

Identifier: 17.4.1.2.1.3
Parent bin: Protein biosynthesis > translation initiation > Pre-Initiation Complex (PIC) module > eIF2 Met-tRNA binding factor activity > eIF2 Met-tRNA binding factor complex

Genes assigned to this bin (2):
- Medtr2g069440
- Medtr2g075870
